Chorismate biosynthesis in Hemisphaericaspora subhashii

Class: Metabolic intermediate biosynthesis. Proteins placed by automatic annotation (unreviewed entries).

Sub-pathway: chorismate from D-erythrose 4-phosphate and phosphoenolpyruvate
Step 6 of 7: 3-phosphoshikimate 1-carboxyvinyltransferase (EC 2.5.1.19); 3-dehydroquinate synthase (EC 4.2.3.4); 3-dehydroquinate dehydratase (EC 4.2.1.10); shikimate dehydrogenase (NADP(+)) (EC 1.1.1.25); shikimate kinase (EC 2.7.1.71). Genes: J8A68_001223 (A0A8J5QUM5)
  3-phosphoshikimate + phosphoenolpyruvate = 5-O-(1-carboxyvinyl)-3-phosphoshikimate + phosphate [RHEA:21256]
  7-phospho-2-dehydro-3-deoxy-D-arabino-heptonate = 3-dehydroquinate + phosphate [RHEA:21968]
  3-dehydroquinate = 3-dehydroshikimate + H2O [RHEA:21096]
  shikimate + NADP(+) = 3-dehydroshikimate + NADPH + H(+) [RHEA:17737]
  shikimate + ATP = 3-phosphoshikimate + ADP + H(+) [RHEA:13121]
